UMP biosynthesis via de novo pathway in Diaphorina citri

Class: Pyrimidine metabolism. Proteins placed by automatic annotation (unreviewed entries).

Sub-pathway: orotate from (S)-dihydroorotate (quinone route)
Step 1 of 1: dihydroorotate dehydrogenase (quinone) (EC 1.3.5.2). Genes: LOC103509872 (A0A3Q0IRF4)
  (S)-dihydroorotate + a quinone = orotate + a quinol [RHEA:30187]

Not placed at a step:
Other members. Genes: LOC108254416 (A0A1S4ERU8), LOC103509433 (A0A3Q0ITI3), LOC103516457 (A0A3Q0J886)
